Organism: Calamus simplicifolius
Source: MapMan bin assignment (PLAZA 5.0)

Genes assigned to this bin (3):
- CALSI_Maker00004985
- CALSI_Maker00020104
- CALSI_Maker00036207

MapMan bin: Vesicle trafficking > ER export trafficking > vesicle tethering > TRAPP-I tethering complex > component TRAPPC1/BET5
Identifier: 22.1.3.1.1
Parent bin: Vesicle trafficking > ER export trafficking > vesicle tethering > TRAPP-I tethering complex
